Pathway: Carbapenem biosynthesis - Alternaria alternata
KEGG pathway aalt00332
Organism: Alternaria alternata (Eukaryotes > Fungi > Ascomycetes > Dothideomycetes)
Projected from a reference pathway through KEGG orthologs, so not all of it need apply to this organism.
Class: Metabolism > Biosynthesis of other secondary metabolites

[Reactions]
- L-Glutamate => L-Glutamyl 5-phosphate. ATP + L-Glutamate <=> ADP + L-Glutamyl 5-phosphate (R00239, EC 2.7.2.11). Catalysed by glutamate 5-kinase: CC77DRAFT_1047267.
- L-Glutamyl 5-phosphate => L-Glutamate 5-semialdehyde. L-Glutamate 5-semialdehyde + Orthophosphate + NADP+ <=> L-Glutamyl 5-phosphate + NADPH + H+ (R03313, EC 1.2.1.41). Catalysed by glutamate-5-semialdehyde dehydrogenase: CC77DRAFT_984843.
